FAD biosynthesis in Phaeovibrio sulfidiphilus

Class: Cofactor biosynthesis. Proteins placed by automatic annotation (unreviewed entries).

Sub-pathway: FAD from FMN
Step 1 of 1: FAD synthase (EC 2.7.7.2); riboflavin kinase (EC 2.7.1.26). Genes: IHV25_03040 (A0A8J6YVS0)
  FMN + ATP + H(+) = FAD + diphosphate [RHEA:17237]
  riboflavin + ATP = FMN + ADP + H(+) [RHEA:14357]
